# Lipid metabolism > lipid A biosynthesis > UDP-N-acetylglucosamine O-acyltransferase (LpxA)

Organism: Zoysia japonica ssp. nagirizaki
Source: MapMan bin assignment (PLAZA 5.0)

Genes assigned to this bin (1):
- Zjn_sc00029.1.g04460.1.sm.mkhc

Identifier: 5.6.1
Parent bin: Lipid metabolism > lipid A biosynthesis
